Organism: Pandoraea eparura. Proteins placed by automatic annotation (unreviewed entries).

Sub-pathway: sn-glycerol 3-phosphate from glycerol
Step 1 of 1: glycerol kinase (EC 2.7.1.30). Genes: glpK (PEP31012_02115, A0A5E4UPI7)
  glycerol + ATP = sn-glycerol 3-phosphate + ADP + H(+) [RHEA:21644]

Pathway: glycerol degradation via glycerol kinase pathway (polyol metabolism) in Pandoraea eparura.
